Organism: Solemya elarraichensis gill symbiont. Proteins placed by automatic annotation (unreviewed entries).

Sub-pathway: N(1)-(5-phospho-D-ribosyl)glycinamide from 5-phospho-alpha-D-ribose 1-diphosphate
Step 1 of 2: amidophosphoribosyltransferase (EC 2.4.2.14). Genes: purF (BOW52_08380, A0A1T2L099)
  5-phospho-beta-D-ribosylamine + L-glutamate + diphosphate = 5-phospho-alpha-D-ribose 1-diphosphate + L-glutamine + H2O [RHEA:14905]

Sub-pathway: N(2)-formyl-N(1)-(5-phospho-D-ribosyl)glycinamide from N(1)-(5-phospho-D-ribosyl)glycinamide (10-formyl THF route)
Step 1 of 1: phosphoribosylglycinamide formyltransferase 1 (EC 2.1.2.2). Genes: purN (BOW52_07555, A0A1T2L2C8)
  N(1)-(5-phospho-beta-D-ribosyl)glycinamide + (6R)-10-formyltetrahydrofolate = N(2)-formyl-N(1)-(5-phospho-beta-D-ribosyl)glycinamide + (6S)-5,6,7,8-tetrahydrofolate + H(+) [RHEA:15053]

Sub-pathway: 5-amino-1-(5-phospho-D-ribosyl)imidazole from N(2)-formyl-N(1)-(5-phospho-D-ribosyl)glycinamide
Step 1 of 2: phosphoribosylformylglycinamidine synthase (EC 6.3.5.3). Genes: purL (BOW52_03455, A0A1T2LBA9)
  N(2)-formyl-N(1)-(5-phospho-beta-D-ribosyl)glycinamide + L-glutamine + ATP + H2O = 2-formamido-N(1)-(5-O-phospho-beta-D-ribosyl)acetamidine + L-glutamate + ADP + phosphate + H(+) [RHEA:17129]
Step 2 of 2: phosphoribosylformylglycinamidine cyclo-ligase (EC 6.3.3.1). Genes: BOW52_07550 (A0A1T2L265)
  2-formamido-N(1)-(5-O-phospho-beta-D-ribosyl)acetamidine + ATP = 5-amino-1-(5-phospho-beta-D-ribosyl)imidazole + ADP + phosphate + H(+) [RHEA:23032]

Sub-pathway: 5-amino-1-(5-phospho-D-ribosyl)imidazole-4-carboxylate from 5-amino-1-(5-phospho-D-ribosyl)imidazole (N5-CAIR route)
Step 2 of 2: 5-(carboxyamino)imidazole ribonucleotide mutase (EC 5.4.99.18). Genes: purE (BOW52_00205, A0A1T2LDC6)
  5-carboxyamino-1-(5-phospho-D-ribosyl)imidazole + H(+) = 5-amino-1-(5-phospho-D-ribosyl)imidazole-4-carboxylate [RHEA:13193]

Sub-pathway: 5-amino-1-(5-phospho-D-ribosyl)imidazole-4-carboxamide from 5-amino-1-(5-phospho-D-ribosyl)imidazole-4-carboxylate
Step 1 of 2: phosphoribosylaminoimidazolesuccinocarboxamide synthase (EC 6.3.2.6). Genes: purC (BOW52_02640, A0A1T2LBV3)
  5-amino-1-(5-phospho-D-ribosyl)imidazole-4-carboxylate + L-aspartate + ATP = (2S)-2-[5-amino-1-(5-phospho-beta-D-ribosyl)imidazole-4-carboxamido]succinate + ADP + phosphate + 2 H(+) [RHEA:22628]

Sub-pathway: formate from 10-formyl-5,6,7,8-tetrahydrofolate
Step 1 of 1: formyltetrahydrofolate deformylase (EC 3.5.1.10). Genes: purU (BOW52_07505, A0A1T2L287)
  (6R)-10-formyltetrahydrofolate + H2O = (6S)-5,6,7,8-tetrahydrofolate + formate + H(+) [RHEA:19833]

Not placed at a step:
Other members. Genes: BOW52_05850 (A0A1T2L5Q4)

Pathway: IMP biosynthesis via de novo pathway (purine metabolism) in Solemya elarraichensis gill symbiont.
